Organism: Pseudocercospora eumusae. Proteins placed by automatic annotation (unreviewed entries).

Member: sulfate adenylyltransferase (EC 2.7.7.4); adenylyl-sulfate kinase (EC 2.7.1.25). Genes: MET3 (AC578_5215, A0A139HDV7)
  sulfate + ATP + H(+) = adenosine 5'-phosphosulfate + diphosphate [RHEA:18133]
  adenosine 5'-phosphosulfate + ATP = 3'-phosphoadenylyl sulfate + ADP + H(+) [RHEA:24152]

Pathway: sulfate assimilation (sulfur metabolism) in Pseudocercospora eumusae.
